# Protein biosynthesis > ribosome biogenesis > large ribosomal subunit (LSU) > LSU proteome > component RPL10a

Organism: Solanum tuberosum
Source: MapMan bin assignment (PLAZA 5.0)

Genes assigned to this bin (3):
- LOC102587145 (60S ribosomal protein L10a-1-like)
- LOC102599549 (60S ribosomal protein L10a-1)
- LOC102606043 (60S ribosomal protein L10a-1)

Identifier: 17.1.2.1.10
Parent bin: Protein biosynthesis > ribosome biogenesis > large ribosomal subunit (LSU) > LSU proteome
